AMP biosynthesis via de novo pathway in Vibrio sagamiensis NBRC 104589

Class: Purine metabolism. Proteins placed by automatic annotation (unreviewed entries).

Sub-pathway: AMP from IMP
Step 1 of 2: adenylosuccinate synthase (EC 6.3.4.4). Genes: purA (VSA01S_29160, A0A511QHM0)
  IMP + L-aspartate + GTP = N(6)-(1,2-dicarboxyethyl)-AMP + GDP + phosphate + 2 H(+) [RHEA:15753]
Step 2 of 2: adenylosuccinate lyase (EC 4.3.2.2). Genes: VSA01S_32400 (A0A511QII5)
  N(6)-(1,2-dicarboxyethyl)-AMP = fumarate + AMP [RHEA:16853]
  (2S)-2-[5-amino-1-(5-phospho-beta-D-ribosyl)imidazole-4-carboxamido]succinate = 5-amino-1-(5-phospho-beta-D-ribosyl)imidazole-4-carboxamide + fumarate [RHEA:23920]
